Mucin type O-glycan biosynthesis - Zerene cesonia (dogface butterfly)
KEGG pathway zce00512
Organism: Zerene cesonia (dogface butterfly) (Eukaryotes > Animals > Insects > Lepidoptera)
Genes are placed on KEGG's reference pathway by orthology. The organism may not use every step.
Class: Metabolism > Glycan biosynthesis and metabolism

Reactions:
* [Protein]-L-serine + UDP-N-acetyl-D-galactosamine => Tn antigen. UDP-N-acetyl-D-galactosamine + [Protein]-L-serine <=> UDP + Tn antigen (R05907, EC 2.4.1.41). Catalysed by polypeptide N-acetylgalactosaminyltransferase: Pgant9 (119830886), 119830939, 119833452, 119834457, Pgant7 (119834553), Pgant35A (119835462), Pgant5 (119839902), 119840059.
* Tn antigen => Thomsen-Friedenreich antigen. UDP-D-galactose + Tn antigen <=> UDP + Thomsen-Friedenreich antigen (R05908, EC 2.4.1.122). Catalysed by glycoprotein-N-acetylgalactosamine 3-beta-galactosyltransferase: C1GalTA (119830789).
